Pathway: Pyrimidine metabolism - Vreelandella sp. SM1641
KEGG pathway vrs00240
Organism: Vreelandella sp. SM1641 (Prokaryotes > Bacteria > other Gammaproteobacteria > Vreelandella)
Derived from the reference map by orthology, which does not show that the pathway is active here.
Class: Metabolism > Nucleotide metabolism

Pyrimidine degradation, uracil => beta-alanine, thymine => 3-aminoisobutanoate (module M00046, complete in this genome)
(1) Uracil <=> 5,6-Dihydrouracil. 5,6-Dihydrouracil + NAD+ <=> Uracil + NADH + H+ (R00977, EC 1.3.1.1). Catalysed by dihydropyrimidine dehydrogenase (NAD+) subunit PreT: V8F66_18375; dihydropyrimidine dehydrogenase (NAD+) subunit PreA: preA (V8F66_18380).
(2) 5,6-Dihydrouracil <=> 3-Ureidopropionate. 5,6-Dihydrouracil + H2O <=> 3-Ureidopropionate (R02269, EC 3.5.2.2). Catalysed by dihydropyrimidinase: hydA (V8F66_18370), hydA (V8F66_19805).
(3) 3-Ureidopropionate => beta-Alanine. 3-Ureidopropionate + H2O <=> beta-Alanine + CO2 + Ammonia (R00905, EC 3.5.1.6). Catalysed by beta-ureidopropionase: V8F66_18365; beta-ureidopropionase / N-carbamoyl-L-amino-acid hydrolase: V8F66_18520, V8F66_18545, V8F66_19700.
(4) New starting compound: Thymine <=> (R)-5,6-Dihydrothymine. (R)-5,6-Dihydrothymine + NAD+ <=> Thymine + NADH + H+ (R11026, EC 1.3.1.1). Catalysed by dihydropyrimidine dehydrogenase (NAD+) subunit PreT: V8F66_18375; dihydropyrimidine dehydrogenase (NAD+) subunit PreA: preA.
(5) (R)-5,6-Dihydrothymine <=> (R)-3-Ureidoisobutyrate. (R)-5,6-Dihydrothymine + H2O <=> (R)-3-Ureidoisobutyrate (R03055, EC 3.5.2.2). Catalysed by dihydropyrimidinase: hydA.
(6) (R)-3-Ureidoisobutyrate => (R)-3-Amino-2-methylpropanoate. (R)-3-Ureidoisobutyrate + H2O <=> (R)-3-Amino-2-methylpropanoate + CO2 + Ammonia (R04666, EC 3.5.1.6). Catalysed by beta-ureidopropionase: V8F66_18365; beta-ureidopropionase / N-carbamoyl-L-amino-acid hydrolase: V8F66_18520, V8F66_18545, V8F66_19700.

Pyrimidine deoxyribonucleotide biosynthesis, UDP => dTTP (module M00938, complete in this genome)
(1) UDP => dUDP. dUDP + Thioredoxin disulfide + H2O <=> Thioredoxin + UDP (R02018, EC 1.17.4.1). Catalysed by ribonucleoside-diphosphate reductase alpha chain: V8F66_00245, nrdE (V8F66_08700); ribonucleoside-diphosphate reductase beta chain: nrdF (V8F66_08705).
(2) dUDP <=> dUTP. ATP + dUDP <=> ADP + dUTP (R02331, EC 2.7.4.6). Catalysed by nucleoside-diphosphate kinase: ndk (V8F66_03075).
(3) dUTP => dUMP. dUTP + H2O <=> dUMP + Diphosphate (R02100, EC 3.6.1.23). Catalysed by dUTP diphosphatase: dut (V8F66_02365).
(4) dUMP => dTMP. dUMP + 5,10-Methylenetetrahydrofolate <=> Dihydrofolate + dTMP (R02101, EC 2.1.1.45). Catalysed by thymidylate synthase: V8F66_06765.
(5) dTMP => dTDP. ATP + dTMP <=> ADP + dTDP (R02094, EC 2.7.4.9). Catalysed by dTMP kinase: tmk (V8F66_08640).
(6) dTDP <=> dTTP. ATP + dTDP <=> ADP + dTTP (R02093, EC 2.7.4.6). Catalysed by nucleoside-diphosphate kinase: ndk.

Pyrimidine ribonucleotide biosynthesis, UMP => UDP/UTP,CDP/CTP (module M00052, complete in this genome)
(1) UMP <=> UDP. ATP + UMP <=> ADP + UDP (R00158, EC 2.7.4.22). Catalysed by uridylate kinase: pyrH (V8F66_02465).
(2) UDP <=> UTP. ATP + UDP <=> ADP + UTP (R00156, EC 2.7.4.6). Catalysed by nucleoside-diphosphate kinase: ndk.
(3) UTP => CTP. ATP + UTP + Ammonia <=> ADP + Orthophosphate + CTP (R00571, EC 6.3.4.2). Catalysed by CTP synthase: V8F66_03595. Alternatively: ATP + UTP + L-Glutamine + H2O <=> ADP + Orthophosphate + CTP + L-Glutamate (R00573, EC 6.3.4.2). Catalysed by CTP synthase: V8F66_03595.
(4) CTP <=> CDP. ATP + CDP <=> ADP + CTP (R00570, EC 2.7.4.6). Catalysed by nucleoside-diphosphate kinase: ndk.

Deoxyribonucleotide biosynthesis, ADP/GDP/CDP/UDP => dATP/dGTP/dCTP/dUTP (module M00053, complete in this genome)
(1) ADP => dADP. dADP + Thioredoxin disulfide + H2O <=> Thioredoxin + ADP (R02017, EC 1.17.4.1). Catalysed by ribonucleoside-diphosphate reductase alpha chain: V8F66_00245, nrdE; ribonucleoside-diphosphate reductase beta chain: nrdF.
(2) dADP => dATP. ATP + dADP <=> ADP + dATP (R01137, EC 2.7.4.6). Catalysed by nucleoside-diphosphate kinase: ndk.
(3) New starting compound: GDP => dGDP. dGDP + Thioredoxin disulfide + H2O <=> GDP + Thioredoxin (R02019, EC 1.17.4.1). Catalysed by ribonucleoside-diphosphate reductase alpha chain: V8F66_00245, nrdE; ribonucleoside-diphosphate reductase beta chain: nrdF.
(4) dGDP => dGTP. ATP + dGDP <=> ADP + dGTP (R01857, EC 2.7.4.6). Catalysed by nucleoside-diphosphate kinase: ndk.
(5) New starting compound: CDP => dCDP. dCDP + Thioredoxin disulfide + H2O <=> Thioredoxin + CDP (R02024, EC 1.17.4.1). Catalysed by ribonucleoside-diphosphate reductase alpha chain: V8F66_00245, nrdE; ribonucleoside-diphosphate reductase beta chain: nrdF.
(6) dCDP <=> dCTP. ATP + dCDP <=> ADP + dCTP (R02326, EC 2.7.4.6). Catalysed by nucleoside-diphosphate kinase: ndk.
(7) New starting compound: UDP => dUDP. Reaction R02018 (V8F66_00245, nrdE, nrdF), as in step 1 of module M00938.
(8) dUDP <=> dUTP. Reaction R02331 (ndk), as in step 2 of module M00938.

De novo pyrimidine biosynthesis, glutamine (+ PRPP) => UMP (module M00051, partly present)
(1) L-Glutamine => Carbamoyl phosphate. 2 ATP + L-Glutamine + HCO3- + H2O <=> 2 ADP + Orthophosphate + L-Glutamate + Carbamoyl phosphate (R00575, EC 6.3.5.5). Catalysed by carbamoyl-phosphate synthase large subunit: carB (V8F66_01500); carbamoyl-phosphate synthase small subunit: carA (V8F66_01495).
(2) Carbamoyl phosphate => N-Carbamoyl-L-aspartate. Carbamoyl phosphate + L-Aspartate <=> Orthophosphate + N-Carbamoyl-L-aspartate (R01397, EC 2.1.3.2). Catalysed by aspartate carbamoyltransferase catalytic subunit: V8F66_00215.
(3) N-Carbamoyl-L-aspartate <=> (S)-Dihydroorotate. (S)-Dihydroorotate + H2O <=> N-Carbamoyl-L-aspartate (R01993, EC 3.5.2.3). Catalysed by dihydroorotase: pyrC (V8F66_10530).
(4) (S)-Dihydroorotate <=> Orotate. (S)-Dihydroorotate + Quinone <=> Orotate + Hydroquinone (R01868, EC 1.3.5.2). Catalysed by dihydroorotate dehydrogenase: V8F66_06220.
(5) Orotate + 5-Phospho-alpha-D-ribose 1-diphosphate <=> Orotidine 5'-phosphate. Orotidine 5'-phosphate + Diphosphate <=> Orotate + 5-Phospho-alpha-D-ribose 1-diphosphate (R01870, EC 2.4.2.10). Catalysed by orotate phosphoribosyltransferase: pyrE (V8F66_21725).
(6) Orotidine 5'-phosphate => UMP. Orotidine 5'-phosphate <=> UMP + CO2 (R00965, EC 4.1.1.23). Catalysed by orotidine-5'-phosphate decarboxylase: pyrF (V8F66_07455).

Further reactions
* 3-Oxopropanoate => 3-Hydroxypropanoate. 3-Hydroxypropanoate + NADP+ <=> 3-Oxopropanoate + NADPH + H+ (R09289, EC 1.1.1.-). Catalysed by 3-hydroxypropanoate dehydrogenase: V8F66_07110.
* Uracil => UMP. UMP + Diphosphate <=> Uracil + 5-Phospho-alpha-D-ribose 1-diphosphate (R00966, EC 2.4.2.9). Catalysed by uracil phosphoribosyltransferase: upp (V8F66_11790).
* UMP => Uridine. UMP + H2O <=> Uridine + Orthophosphate (R00963, EC 3.1.3.5). Catalysed by 5'/3'-nucleotidase: surE (V8F66_15800).
* UMP => Uracil. UMP + H2O <=> Uracil + D-Ribose 5-phosphate (R12955, EC 3.2.2.10). Catalysed by pyrimidine/purine-5'-nucleotide nucleosidase: ppnN (V8F66_10440).
* dUMP => dUDP. ATP + dUMP <=> ADP + dUDP (R02098, EC 2.7.4.9). Catalysed by dTMP kinase: tmk.
* dUMP => Deoxyuridine. dUMP + H2O <=> Deoxyuridine + Orthophosphate (R02102, EC 3.1.3.5). Catalysed by 5'/3'-nucleotidase: surE.
* Deoxyuridine <=> Uracil. Deoxyuridine + Orthophosphate <=> Uracil + 2-Deoxy-D-ribose 1-phosphate (R02484, EC 2.4.2.4). Catalysed by thymidine phosphorylase: deoA (V8F66_05085).
* dTMP => Thymidine. dTMP + H2O <=> Thymidine + Orthophosphate (R01569, EC 3.1.3.5). Catalysed by 5'/3'-nucleotidase: surE.
* dTMP => Thymine. dTMP + H2O <=> Thymine + 2-Deoxy-D-ribose 1-phosphate (R12956, EC 3.2.2.10). Catalysed by pyrimidine/purine-5'-nucleotide nucleosidase: ppnN.
* Thymidine <=> Thymine + 2-Deoxy-D-ribose 1-phosphate. Thymidine + Orthophosphate <=> Thymine + 2-Deoxy-D-ribose 1-phosphate (R01570, EC 2.4.2.4). Catalysed by thymidine phosphorylase: deoA.
* dTTP => dTMP. dTTP + H2O <=> dTMP + Diphosphate (R11323, EC 3.6.1.9, 3.6.1.-). Catalysed by nucleoside triphosphate diphosphatase: mazG (V8F66_08855); nucleoside triphosphate pyrophosphatase: V8F66_08200.
* UTP => UMP. UTP + H2O <=> UMP + Diphosphate (R00662, EC 3.6.1.9, 3.6.1.-). Catalysed by nucleoside triphosphate diphosphatase: mazG; nucleoside triphosphate pyrophosphatase: V8F66_08200.
* CTP => CMP. CTP + H2O <=> CMP + Diphosphate (R00515, EC 3.6.1.9, 3.6.1.-). Catalysed by nucleoside triphosphate diphosphatase: mazG; nucleoside triphosphate pyrophosphatase: V8F66_08200.
* CMP => Cytosine. CMP + H2O <=> Cytosine + D-Ribose 5-phosphate (R00510, EC 3.2.2.10). Catalysed by pyrimidine/purine-5'-nucleotide nucleosidase: ppnN.
* Cytosine => Uracil. Cytosine + H2O <=> Uracil + Ammonia (R00974, EC 3.5.4.1). Catalysed by cytosine/creatinine deaminase: codA (V8F66_18410).
* CMP => Cytidine. CMP + H2O <=> Cytidine + Orthophosphate (R00511, EC 3.1.3.5). Catalysed by 5'/3'-nucleotidase: surE.
* CMP <=> CDP. ATP + CMP <=> ADP + CDP (R00512, EC 2.7.4.25). Catalysed by CMP/dCMP kinase: cmk (V8F66_10040).
* dCMP => Deoxycytidine. dCMP + H2O <=> Deoxycytidine + Orthophosphate (R01664, EC 3.1.3.5). Catalysed by 5'/3'-nucleotidase: surE.
* dCMP <=> dCDP. ATP + dCMP <=> ADP + dCDP (R01665, EC 2.7.4.25). Catalysed by CMP/dCMP kinase: cmk.
* 2'-Deoxy-5-hydroxymethylcytidine-5'-diphosphate => 2'-Deoxy-5-hydroxymethylcytidine-5'-triphosphate. 2'-Deoxy-5-hydroxymethylcytidine-5'-diphosphate + ATP <=> 2'-Deoxy-5-hydroxymethylcytidine-5'-triphosphate + ADP (R00139, EC 2.7.4.6). Catalysed by nucleoside-diphosphate kinase: ndk.
* Deoxycytidine => Deoxyuridine. Deoxycytidine + H2O <=> Deoxyuridine + Ammonia (R02485, EC 3.5.4.5). Catalysed by cytidine deaminase: cdd (V8F66_05070).
* dCTP => dUTP. dCTP + H2O <=> dUTP + Ammonia (R02325, EC 3.5.4.13). Catalysed by dCTP deaminase: dcd (V8F66_11885).
* Cytidine => Uridine. Cytidine + H2O <=> Uridine + Ammonia (R01878, EC 3.5.4.5). Catalysed by cytidine deaminase: cdd.
* 5-Methylcytosine => Thymine. 5-Methylcytosine + H2O <=> Thymine + Ammonia (R01411, EC 3.5.4.1). Catalysed by cytosine/creatinine deaminase: codA.
* 3'-UMP => Uridine. 3'-UMP + H2O <=> Uridine + Orthophosphate (R01877, EC 3.1.3.6). Catalysed by 5'/3'-nucleotidase: surE.
* 3'-CMP => Cytidine. 3'-CMP + H2O <=> Cytidine + Orthophosphate (R02370, EC 3.1.3.6). Catalysed by 5'/3'-nucleotidase: surE.

Modules complete in this genome
* Pyrimidine degradation, uracil => beta-alanine, thymine => 3-aminoisobutanoate (M00046)
* Pyrimidine ribonucleotide biosynthesis, UMP => UDP/UTP,CDP/CTP (M00052)
* Deoxyribonucleotide biosynthesis, ADP/GDP/CDP/UDP => dATP/dGTP/dCTP/dUTP (M00053)
* Pyrimidine deoxyribonucleotide biosynthesis, UDP => dTTP (M00938)
